Glyoxylate and dicarboxylate metabolism - Brettanomyces bruxellensis
KEGG pathway bbrx00630
Organism: Brettanomyces bruxellensis (Eukaryotes > Fungi > Ascomycetes > Pichiomycetes)
Genes are placed on KEGG's reference pathway by orthology. The organism may not use every step.
Class: Metabolism > Carbohydrate metabolism

[Glyoxylate cycle (module M00012, complete in this genome)]
Step 1: Acetyl-CoA + Oxaloacetate <=> Citrate. Citrate + CoA <=> Acetyl-CoA + H2O + Oxaloacetate (R00351, EC 2.3.3.1). Catalysed by citrate synthase: BRETT_005274.
Step 2: Citrate <=> cis-Aconitate. Citrate <=> cis-Aconitate + H2O (R01325, EC 4.2.1.3). Catalysed by aconitate hydratase: ACO1 (BRETT_002936).
Step 3: cis-Aconitate <=> Isocitrate. Isocitrate <=> cis-Aconitate + H2O (R01900, EC 4.2.1.3). Catalysed by aconitate hydratase: ACO1.
Step 4: Isocitrate => Glyoxylate. Isocitrate <=> Succinate + Glyoxylate (R00479, EC 4.1.3.1). Catalysed by isocitrate/methylisocitrate lyase: ICL1 (BRETT_000027).
Step 5: Acetyl-CoA + Glyoxylate <=> (S)-Malate. (S)-Malate + CoA <=> Acetyl-CoA + H2O + Glyoxylate (R00472, EC 2.3.3.9). Catalysed by malate synthase: BRETT_003825.
Step 6: (S)-Malate <=> Oxaloacetate. (S)-Malate + NAD+ <=> Oxaloacetate + NADH + H+ (R00342, EC 1.1.1.37). Catalysed by malate dehydrogenase: BRETT_000987, BRETT_003953, MDH1 (BRETT_005005).

[Photorespiration (module M00532, partly present)]
Step 1: D-Ribulose 1,5-bisphosphate => 2-Phosphoglycolate + 3-Phospho-D-glycerate. Reaction R03140. No gene is listed for this step.
Step 2: 2-Phosphoglycolate => Glycolate. Reaction R01334. No gene is listed for this step.
Step 3: Glycolate + Oxygen <=> Glyoxylate + Hydrogen peroxide. Reaction R00475. No gene is listed for this step.
Step 4: Hydrogen peroxide => Oxygen. 2 Hydrogen peroxide <=> Oxygen + 2 H2O (R00009, EC 1.11.1.6). Catalysed by catalase: PXP9 (BRETT_003677).
Step 5: From the product of step 3: Glyoxylate + L-Glutamate => 2-Oxoglutarate + Glycine. Glycine + 2-Oxoglutarate <=> Glyoxylate + L-Glutamate (R00372, EC 2.6.1.44). Catalysed by alanine-glyoxylate transaminase / serine-glyoxylate transaminase / serine-pyruvate transaminase: BRETT_003209.
- Alternative to step 5: Glyoxylate => Glycine. L-Alanine + Glyoxylate <=> Pyruvate + Glycine (R00369, EC 2.6.1.44). Catalysed by alanine-glyoxylate transaminase / serine-glyoxylate transaminase / serine-pyruvate transaminase: BRETT_003209.
Step 6: Glycine => L-Serine. 5,10-Methylenetetrahydrofolate + Glycine + H2O <=> Tetrahydrofolate + L-Serine (R00945, EC 2.1.2.1). Catalysed by glycine hydroxymethyltransferase: SHM2 (BRETT_003208), SHM1 (BRETT_004143).
Step 7: L-Serine + Glyoxylate <=> Hydroxypyruvate + Glycine (R00588, EC 2.6.1.45). Catalysed by alanine-glyoxylate transaminase / serine-glyoxylate transaminase / serine-pyruvate transaminase: BRETT_003209.
Step 8: Hydroxypyruvate => D-Glycerate. D-Glycerate + NAD+ <=> Hydroxypyruvate + NADH + H+ (R01388, EC 1.1.1.26). Catalysed by glyoxylate reductase: BRETT_005122.
Step 9: D-Glycerate => 3-Phospho-D-glycerate. ATP + D-Glycerate <=> ADP + 3-Phospho-D-glycerate (R01514, EC 2.7.1.31). Catalysed by D-glycerate 3-kinase: BRETT_004985.
Step 10: From the product of step 7: Glycine => Ammonia. Glycine + Tetrahydrofolate + NAD+ <=> 5,10-Methylenetetrahydrofolate + Ammonia + CO2 + NADH + H+ (R01221, EC 1.4.1.27). Catalysed by glycine cleavage system P protein (glycine dehydrogenase): BRETT_002377; dihydrolipoyl dehydrogenase: LPD1 (BRETT_004930); glycine cleavage system T protein (aminomethyltransferase): BRETT_000566; glycine cleavage system H protein: BRETT_003902.

[Further reactions]
- Acetyl-CoA => Acetoacetyl-CoA. 2 Acetyl-CoA <=> CoA + Acetoacetyl-CoA (R00238, EC 2.3.1.9). Catalysed by acetyl-CoA C-acetyltransferase: BRETT_004651.
- Formate <=> CO2. Formate + NAD+ <=> H+ + CO2 + NADH (R00519, EC 1.17.1.9). Catalysed by formate dehydrogenase: BRETT_000208.
- Glycolate <=> Glyoxylate. Glycolate + NAD+ <=> Glyoxylate + NADH + H+ (R00717, EC 1.1.1.26). Catalysed by glyoxylate reductase: BRETT_005122.
- L-Glutamate => L-Glutamine. ATP + L-Glutamate + Ammonia <=> ADP + Orthophosphate + L-Glutamine (R00253, EC 6.3.1.2). Catalysed by glutamine synthetase: GLN1 (BRETT_000818).
- Acetate => Acetyl-CoA. ATP + Acetate + CoA <=> AMP + Diphosphate + Acetyl-CoA (R00235, EC 6.2.1.1). Catalysed by acetyl-CoA synthetase: ACS1 (BRETT_002576), ACS2 (BRETT_003750).
- N-Formylderivatives => Formate. L-Formylkynurenine + H2O <=> Formate + L-Kynurenine (R01959, EC 3.5.1.9). Catalysed by kynurenine formamidase: BRETT_004261.

[Compounds on the reference map, across all species]
Oxygen; CO2; Ammonia; Pyruvate; Acetyl-CoA; L-Glutamate; 2-Oxoglutarate; Hydrogen peroxide; Acetate; Oxaloacetate; Glycine; Succinate; Glyoxylate; L-Aspartate; Formate; L-Glutamine; L-Serine; Succinyl-CoA; Propanoyl-CoA; Glycerone phosphate; Butanoyl-CoA; (S)-Malate; Citrate; Glycolate; Hydroxypyruvate; 3-Phospho-D-glycerate; Oxalate; D-Glycerate; Glycolaldehyde; Isocitrate; Oxalyl-CoA; Acetoacetyl-CoA; cis-Aconitate; meso-Tartaric acid; 2-Phospho-D-glycerate; (S)-Methylmalonyl-CoA; Formyl-CoA; Crotonoyl-CoA; Pentanoyl-CoA; (R,R)-Tartaric acid; Dihydroxyfumarate; 2-Phosphoglycolate; 4-Hydroxy-2-oxoglutarate; 2-Hydroxy-3-oxopropanoate; D-Ribulose 1,5-bisphosphate; (R)-Methylmalonyl-CoA; Ethylene glycol; Mesaconate; 3-Ethylmalate; 3-Oxalomalate; 3-Propylmalate; Formyl phosphate; 2-Hydroxy-3-oxoadipate; 2-Hydroxy-3-oxosuccinate; trans-2,3-Epoxysuccinate; (R)-3-Hydroxybutanoyl-CoA; L-threo-3-Methylaspartate; L-Malyl-CoA; Iminoaspartate; L-erythro-3-Methylmalyl-CoA; 2-Methylfumaryl-CoA; N-Formylderivatives; (2S)-Ethylmalonyl-CoA; (2S)-Methylsuccinyl-CoA; D-erythro-3-Hydroxyaspartate; (2R)-Ethylmalonyl-CoA; D-Ribulose 1-phosphate

[Modules complete in this genome]
- Glyoxylate cycle (M00012)
- Glycine cleavage system (M00621)

[Related pathways]
- Glycolysis / Gluconeogenesis; Citrate cycle (TCA cycle); Pentose phosphate pathway; Ascorbate and aldarate metabolism; Fatty acid degradation; Purine metabolism; Alanine, aspartate and glutamate metabolism; Glycine, serine and threonine metabolism; Cysteine and methionine metabolism; Pyruvate metabolism; Carbon fixation by Calvin cycle; Vitamin B6 metabolism; Nitrogen metabolism
